A KEGG organism pathway
Organism: Caldicellulosiruptor acetigenus 6A (Prokaryotes > Bacteria > other Bacillota > Caldicellulosiruptor)
Genes are placed on KEGG's reference pathway by orthology. The organism may not use every step.

[Reaction sequence 1 (genes listed for only part of it)]
1) Sulfur-carrier protein => Adenylyl-[sulfur-carrier protein]. Sulfur-carrier protein + ATP <=> Adenylyl-[sulfur-carrier protein] + Diphosphate (R07459, EC 2.7.7.73). Catalysed by sulfur carrier protein ThiS adenylyltransferase: Calla_2033.
2) Adenylyl-[sulfur-carrier protein] => Thiocarboxy-[sulfur-carrier protein]. [Enzyme]-S-sulfanylcysteine + Adenylyl-[sulfur-carrier protein] + Reduced acceptor <=> AMP + Thiocarboxy-[sulfur-carrier protein] + [Enzyme]-cysteine + Acceptor (R07461, EC 2.8.1.4). Catalysed by tRNA uracil 4-sulfurtransferase: Calla_0964.
3) New starting compound: L-Tyrosine => Iminoglycine. L-Tyrosine + S-Adenosyl-L-methionine + Reduced acceptor <=> Iminoglycine + 4-Cresol + 5'-Deoxyadenosine + L-Methionine + Acceptor (R10246, EC 4.1.99.19). Catalysed by 2-iminoacetate synthase: Calla_2034, Calla_2181.
4) 1-Deoxy-D-xylulose 5-phosphate + Iminoglycine + Thiocarboxy-[sulfur-carrier protein] => 2-[(2R,5Z)-2-Carboxy-4-methylthiazol-5(2H)-ylidene]ethyl phosphate. 1-Deoxy-D-xylulose 5-phosphate + Iminoglycine + Thiocarboxy-[sulfur-carrier protein] <=> 2-[(2R,5Z)-2-Carboxy-4-methylthiazol-5(2H)-ylidene]ethyl phosphate + Sulfur-carrier protein + 2 H2O (R10247, EC 2.8.1.10). Catalysed by thiazole synthase: Calla_2035.
5) 2-[(2R,5Z)-2-Carboxy-4-methylthiazol-5(2H)-ylidene]ethyl phosphate => 2-(2-Carboxy-4-methylthiazol-5-yl)ethyl phosphate. Reaction R09977. No gene is listed for this step.
6) New starting compound: Aminoimidazole ribotide => 4-Amino-2-methyl-5-(phosphooxymethyl)pyrimidine. Aminoimidazole ribotide + S-Adenosyl-L-methionine <=> 4-Amino-2-methyl-5-(phosphooxymethyl)pyrimidine + 5'-Deoxyadenosine + L-Methionine + Formate + CO (R03472, EC 4.1.99.17). Catalysed by phosphomethylpyrimidine synthase: Calla_2031.
7) 4-Amino-2-methyl-5-(phosphooxymethyl)pyrimidine => 4-Amino-5-hydroxymethyl-2-methylpyrimidine diphosphate. ATP + 4-Amino-2-methyl-5-(phosphooxymethyl)pyrimidine <=> ADP + 4-Amino-5-hydroxymethyl-2-methylpyrimidine diphosphate (R04509, EC 2.7.4.7). Catalysed by hydroxymethylpyrimidine/phosphomethylpyrimidine kinase: Calla_2030.
8) 4-Amino-5-hydroxymethyl-2-methylpyrimidine diphosphate + 2-(2-Carboxy-4-methylthiazol-5-yl)ethyl phosphate => Thiamin monophosphate. 4-Amino-5-hydroxymethyl-2-methylpyrimidine diphosphate + 2-(2-Carboxy-4-methylthiazol-5-yl)ethyl phosphate <=> Thiamin monophosphate + Diphosphate + CO2 (R10712, EC 2.5.1.3). Catalysed by thiamine-phosphate pyrophosphorylase: Calla_2032.
9) Thiamin monophosphate => Thiamin diphosphate. Reaction R00617. No gene is listed for this step.

[Reaction sequence 2 (genes listed for only part of it)]
1) 5-(2-Hydroxyethyl)-4-methylthiazole => 4-Methyl-5-(2-phosphooxyethyl)thiazole. Reaction R04448. No gene is listed for this step.
2) New starting compound: 4-Amino-5-hydroxymethyl-2-methylpyrimidine => 4-Amino-2-methyl-5-(phosphooxymethyl)pyrimidine. ATP + 4-Amino-5-hydroxymethyl-2-methylpyrimidine <=> ADP + 4-Amino-2-methyl-5-(phosphooxymethyl)pyrimidine (R03471, EC 2.7.1.49). Catalysed by hydroxymethylpyrimidine/phosphomethylpyrimidine kinase: Calla_2030.
3) 4-Amino-2-methyl-5-(phosphooxymethyl)pyrimidine => 4-Amino-5-hydroxymethyl-2-methylpyrimidine diphosphate. Reaction R04509 (Calla_2030), as in step 7 of reaction sequence 1.
4) 4-Amino-5-hydroxymethyl-2-methylpyrimidine diphosphate + 4-Methyl-5-(2-phosphooxyethyl)thiazole => Thiamin monophosphate. 4-Amino-5-hydroxymethyl-2-methylpyrimidine diphosphate + 4-Methyl-5-(2-phosphooxyethyl)thiazole <=> Diphosphate + Thiamin monophosphate (R03223, EC 2.5.1.3). Catalysed by thiamine-phosphate pyrophosphorylase: Calla_2032.

[Further reactions]
Thiamin monophosphate => Thiamine. Thiamin monophosphate + H2O <=> Thiamine + Orthophosphate (R02135, EC 3.1.3.1, 3.1.3.100). Catalysed by alkaline phosphatase: Calla_2479; ribosome biogenesis GTPase / thiamine phosphate phosphatase: Calla_0463.
Thiamine => Thiamin diphosphate. ATP + Thiamine <=> AMP + Thiamin diphosphate (R00619, EC 2.7.6.2). Catalysed by thiamine pyrophosphokinase: Calla_1465.
Thiamin diphosphate => Thiamin monophosphate. Thiamin diphosphate + H2O <=> Thiamin monophosphate + Orthophosphate (R00615, EC 3.6.1.-). Catalysed by ribosome biogenesis GTPase / thiamine phosphate phosphatase: Calla_0463.
Thiamin diphosphate => Thiamin triphosphate. Thiamin diphosphate + ADP <=> Thiamin triphosphate + AMP (R11319, EC 2.7.4.3). Catalysed by adenylate kinase: Calla_1138.
D-Glyceraldehyde 3-phosphate + Pyruvate => 1-Deoxy-D-xylulose 5-phosphate. Pyruvate + D-Glyceraldehyde 3-phosphate <=> 1-Deoxy-D-xylulose 5-phosphate + CO2 (R05636, EC 2.2.1.7). Catalysed by 1-deoxy-D-xylulose-5-phosphate synthase: Calla_0676.
[Enzyme]-cysteine + L-Cysteine => [Enzyme]-S-sulfanylcysteine. [Enzyme]-cysteine + L-Cysteine <=> [Enzyme]-S-sulfanylcysteine + L-Alanine (R07460, EC 2.8.1.7). Catalysed by cysteine desulfurase: Calla_1127, Calla_0965.

The pathway described above: Thiamine metabolism - Caldicellulosiruptor acetigenus 6A
KEGG pathway clc00730
Class: Metabolism > Metabolism of cofactors and vitamins
